Pathway: ErbB signaling pathway - Merops nubicus (carmine bee-eater)
KEGG pathway mnb04012
Organism: Merops nubicus (carmine bee-eater) (Eukaryotes > Animals > Birds > other Telluraves)
The steps and any description are KEGG's general ones. This genome's genes are matched to them by orthology.
Class: Environmental Information Processing > Signal transduction

[Interactions and regulation (reference wiring, genes placed by orthology)]
Key: -> activation, -| inhibition, => induced expression, =| repressed expression, --- binding, -+- dissociation, ..> indirect effect, -/- lost interaction, ... state change.
EGF -> EGFR
EGFR -> PLCG2; CRKL/CRK; SHC2/SHC3/SHC4 (phosphorylation)
EGFR -> 103775284 [SRC]; GRB2
PLCG2 is linked to 103775460 [CAMK2]/103782280 [CAMK2] via D-myo-Inositol 1,4,5-trisphosphate
PLCG2 is linked to 103779350 [PRKCA]/103778180 [PRKCB] via Diacylglycerol
103775284 [SRC] -> 103782464 [PTK2] (phosphorylation)
CRKL/CRK -> ABL1/ABL2
SHC2/SHC3/SHC4 -> GRB2
GRB2 -> SOS2/SOS1
SOS2/SOS1 -> KRAS group (KRAS, NRAS, 103769106 [HRAS], 103776418 [HRAS])
KRAS group -> BRAF/RAF1
BRAF/RAF1 -> MAP2K1/MAP2K2 (phosphorylation)
MAP2K1/MAP2K2 -> MAPK1 (phosphorylation)
GRB2 -> GAB1
GAB1 -> PIK3CA group (PIK3CA, PIK3CD, PIK3CB, PIK3R3, PIK3R1)
PIK3CA group is linked to 103769215 [AKT]/103769347 [AKT] via Phosphatidylinositol-3,4,5-trisphosphate
103769215 [AKT]/103769347 [AKT] -| CDKN1B; CDKN1A (phosphorylation)
EGFR -> PLCG2; CBL/103771012 [CBLB]; CRKL/CRK (phosphorylation)
EGFR -> 103775284 [SRC]; GRB2
EGFR ..> 103780018 [NCK2]
103780018 [NCK2] -> PAK1 group (PAK1, PAK2, PAK3, PAK5, 103776356 [PAK6])
PAK1 group ..> MAP2K4
MAP2K4 -> MAPK8/MAPK9/103775121 [JNK] (phosphorylation)
MAPK8/MAPK9/103775121 [JNK] -> JUN (phosphorylation)
TGFA -> EGFR
AREG -> EGFR
BTC -> EGFR
HBEGF -> EGFR
EREG -> EGFR

[Genes]
EGF (103772713): LOW QUALITY PROTEIN: pro-epidermal growth factor [K04357]
TGFA (103775715): protransforming growth factor alpha [K08774]
AREG (103781603): amphiregulin [K09782]
EGFR (103773796): epidermal growth factor receptor [K04361; EC 2.7.10.1]
PLCG2 (103772869): LOW QUALITY PROTEIN: 1-phosphatidylinositol 4,5-bisphosphate phosphodiesterase gamma-2 [K05859; EC 3.1.4.11]
103775460: calcium/calmodulin-dependent protein kinase type II subunit delta-like [K04515; EC 2.7.11.17]
103782280: calcium/calmodulin-dependent protein kinase type II subunit alpha [K04515; EC 2.7.11.17]
103779350: protein kinase C alpha type [K02677; EC 2.7.11.13]
103778180: LOW QUALITY PROTEIN: protein kinase C beta type-like [K19662; EC 2.7.11.13]
CBL (103773104): E3 ubiquitin-protein ligase CBL [K04707; EC 2.3.2.27]
103771012: E3 ubiquitin-protein ligase CBL-B-like [K22517; EC 2.3.2.27]
103775284: neuronal proto-oncogene tyrosine-protein kinase Src [K05704; EC 2.7.10.2]
103782464: focal adhesion kinase 1 [K05725; EC 2.7.10.2]
CRKL (103775687): crk-like protein [K04438]
CRK (103777038): adapter molecule crk [K04438]
ABL1 (103773619): tyrosine-protein kinase ABL1 [K06619; EC 2.7.10.2]
ABL2 (103774819): Abelson tyrosine-protein kinase 2 isoform X1 [K08887; EC 2.7.10.2]
103780018: cytoplasmic protein NCK2 [K19862]
PAK1 (103776282): serine/threonine-protein kinase PAK 1 isoform X1 [K04409; EC 2.7.11.1]
PAK2 (103768183): serine/threonine-protein kinase PAK 2 [K04410; EC 2.7.11.1]
PAK3 (103774240): serine/threonine-protein kinase PAK 3 isoform X1 [K05733; EC 2.7.11.1]
PAK5 (103771949): serine/threonine-protein kinase PAK 7 [K05736; EC 2.7.11.1]
103776356: serine/threonine-protein kinase PAK 6-like [K05735; EC 2.7.11.1]
MAP2K4 (103771091): dual specificity mitogen-activated protein kinase kinase 4 [K04430; EC 2.7.12.2]
MAPK8 (103772180): mitogen-activated protein kinase 8 isoform X1 [K04440; EC 2.7.11.24]
103775121: mitogen-activated protein kinase 10 [K04440; EC 2.7.11.24]
MAPK9 (103779642): LOW QUALITY PROTEIN: mitogen-activated protein kinase 9 [K04440; EC 2.7.11.24]
JUN (103782384): transcription factor AP-1 [K04448]
BTC (103774534): probetacellulin [K09783]
HBEGF (103770444): proheparin-binding EGF-like growth factor [K08523]
EREG (103771334): proepiregulin [K09784]
NRG1 (103779153): pro-neuregulin-1, membrane-bound isoform isoform X1 [K05455]
NRG2 (103769780): pro-neuregulin-2, membrane-bound isoform [K05456]
SHC2 (103767954): SHC-transforming protein 2 [K17447]
SHC3 (103777600): SHC-transforming protein 3 [K17448]
SHC4 (103776604): SHC-transforming protein 4 [K17449]
GRB2 (103772841): growth factor receptor-bound protein 2 [K04364]
SOS2 (103777136): son of sevenless homolog 2 [K03099]
SOS1 (103779189): son of sevenless homolog 1 [K03099]
103769106: LOW QUALITY PROTEIN: GTPase HRas-like [K02833]
103776418: GTPase HRas [K02833]
KRAS (103782490): GTPase KRas isoform X1 [K07827]
NRAS (103781606): GTPase NRas [K07828]
BRAF (103769301): serine/threonine-protein kinase B-raf isoform X1 [K04365; EC 2.7.11.1]
RAF1 (103770485): RAF proto-oncogene serine/threonine-protein kinase isoform X1 [K04366; EC 2.7.11.1]
MAP2K1 (103778610): dual specificity mitogen-activated protein kinase kinase 1 [K04368; EC 2.7.12.2]
MAP2K2 (103769043): dual specificity mitogen-activated protein kinase kinase 2 [K04369; EC 2.7.12.2]
MAPK1 (103773038): mitogen-activated protein kinase 1 [K04371; EC 2.7.11.24]
GAB1 (103771345): GRB2-associated-binding protein 1 isoform X1 [K09593]
NRG4 (103774644): pro-neuregulin-4, membrane-bound isoform [K05458]
PIK3CA (103778679): phosphatidylinositol 4,5-bisphosphate 3-kinase catalytic subunit alpha isoform [K00922; EC 2.7.1.153]
PIK3CD (103780557): phosphatidylinositol 4,5-bisphosphate 3-kinase catalytic subunit delta isoform [K00922; EC 2.7.1.153]
PIK3CB (103781787): phosphatidylinositol 4,5-bisphosphate 3-kinase catalytic subunit beta isoform [K00922; EC 2.7.1.153]
PIK3R3 (103768794): phosphatidylinositol 3-kinase regulatory subunit gamma [K02649]
PIK3R1 (103776111): phosphatidylinositol 3-kinase regulatory subunit alpha isoform X1 [K02649]
103769215: RAC-alpha serine/threonine-protein kinase [K04456; EC 2.7.11.1]
103769347: RAC-gamma serine/threonine-protein kinase isoform X1 [K04456; EC 2.7.11.1]
RPS6KB1 (103774235): ribosomal protein S6 kinase beta-1 [K04688; EC 2.7.11.1]
CDKN1B (103771174): cyclin-dependent kinase inhibitor 1B [K06624]
CDKN1A (103767892): cyclin-dependent kinase inhibitor 1 [K06625]
